Organism: Acinetobacter rongchengensis. Proteins placed by automatic annotation (unreviewed entries).

Sub-pathway: L-homoserine from L-aspartate
Step 1 of 3: aspartate kinase (EC 2.7.2.4). Genes: D7V20_10060 (A0A3A8F3X5)
  L-aspartate + ATP = 4-phospho-L-aspartate + ADP [RHEA:23776]
Step 2 of 3: aspartate-semialdehyde dehydrogenase (EC 1.2.1.11). Genes: asd (D7V20_03765, A0A3A8EY13)
  L-aspartate 4-semialdehyde + phosphate + NADP(+) = 4-phospho-L-aspartate + NADPH + H(+) [RHEA:24284]
Step 3 of 3: homoserine dehydrogenase (EC 1.1.1.3). Genes: D7V20_02415 (A0A3A8FIF0)
  L-homoserine + NAD(+) = L-aspartate 4-semialdehyde + NADH + H(+) [RHEA:15757]

Sub-pathway: O-succinyl-L-homoserine from L-homoserine
Step 1 of 1: homoserine O-succinyltransferase (EC 2.3.1.46). Genes: metXS (D7V20_03505, A0A3A8FEV3)
  L-homoserine + succinyl-CoA = O-succinyl-L-homoserine + CoA [RHEA:22008]

Sub-pathway: L-homocysteine from O-succinyl-L-homoserine
Step 1 of 1. Genes: metZ (D7V20_15620, A0A3A8EPD2)
  O-succinyl-L-homoserine + hydrogen sulfide = L-homocysteine + succinate [RHEA:27826]

Sub-pathway: L-methionine from L-homocysteine (MetH route)
Step 1 of 1: methionine synthase (EC 2.1.1.13). Genes: D7V20_16395 (A0A3A8F4B5)
  (6S)-5-methyl-5,6,7,8-tetrahydrofolate + L-homocysteine = (6S)-5,6,7,8-tetrahydrofolate + L-methionine [RHEA:11172]

Not placed at a step:
Other members. Genes: D7V20_10705 (A0A3A8F8F7)

Pathway: L-methionine biosynthesis via de novo pathway (amino-acid biosynthesis) in Acinetobacter rongchengensis.
